L-proline degradation into L-glutamate in Aspergillus sclerotialis

Class: Amino-acid degradation. Proteins placed by automatic annotation (unreviewed entries).

Sub-pathway: L-glutamate from L-proline
Step 2 of 2: L-glutamate gamma-semialdehyde dehydrogenase (EC 1.2.1.88). Genes: PHISCL_09960 (A0A3A2Z691), PHISCL_05784 (A0A3A2ZFU2), PHISCL_05512 (A0A3A2ZG46)
  L-glutamate 5-semialdehyde + NAD(+) + H2O = L-glutamate + NADH + 2 H(+) [RHEA:30235]
